# Multi-process regulation > Programmed Cell Death (PCD) system

Organism: Chenopodium quinoa
Source: MapMan bin assignment (PLAZA 5.0)

Multi-process regulation > Programmed Cell Death (PCD) system > PCD regulatory protein (LSD/LOL) (1):
- LOC110732521 (protein LOL1)

Multi-process regulation > Programmed Cell Death (PCD) system > PCD regulatory factor (ILP) (4):
- LOC110708199 (uncharacterized LOC110708199)
- AUR62032177
- LOC110709377 (uncharacterized LOC110709377)
- LOC110726099 (uncharacterized LOC110726099)

Multi-process regulation > Programmed Cell Death (PCD) system > PCD regulatory protein (CAD1) (4):
- LOC110736580 (MACPF domain-containing protein CAD1-like)
- LOC110690666 (MACPF domain-containing protein CAD1-like)
- LOC110731093 (MACPF domain-containing protein CAD1-like)
- AUR62036612

Multi-process regulation > Programmed Cell Death (PCD) system > PCD regulatory protein (NSL1) (2):
LOC110693660, AUR62031066

Multi-process regulation > Programmed Cell Death (PCD) system > LSD-interacting PCD regulatory protein (GILP) (1):
AUR62028865

Multi-process regulation > Programmed Cell Death (PCD) system > PCD suppressor (BI-1) (2):
LOC110730312 LOC110732404

Multi-process regulation > Programmed Cell Death (PCD) system > vacuole-mediated cell death (26):
LOC110732733, LOC110681633, LOC110705491, AUR62035166, AUR62010470, LOC110740283, LOC110694064, LOC110684537, AUR62030429, LOC110721565, AUR62023379, AUR62043463, LOC110715984, AUR62031854, AUR62022040, AUR62010146, LOC110684536, LOC110720053, LOC110720059, LOC110705498, LOC110705488, AUR62010184, LOC110704605, LOC110682981, AUR62043042,
LOC110714947

Multi-process regulation > Programmed Cell Death (PCD) system > PCD suppressor (BON) (5):
- AUR62005069
- LOC110684023 (protein BONZAI 1-like)
- LOC110686815 (protein BONZAI 1-like)
- LOC110687043 (protein BONZAI 1-like)
- LOC110736982 (protein BONZAI 3-like)

Multi-process regulation > Programmed Cell Death (PCD) system > PCD suppressor protein kinase (ADI3) (3):
- AUR62043873
- AUR62013744
- LOC110720506 (serine/threonine-protein kinase D6PKL1-like)

Multi-process regulation > Programmed Cell Death (PCD) system > PCD regulatory factor (PDCD5) (3):
- AUR62023445
- LOC110690299 (DNA-binding protein DDB_G0278111-like)
- LOC110728789 (DNA-binding protein DDB_G0278111-like)

Multi-process regulation > Programmed Cell Death (PCD) system > CPR5-CKI signalling pathway (2):
- LOC110724126 (protein CPR-5-like)
- LOC110703188 (protein CPR-5-like)

Identifier: 27.2
Parent bin: Multi-process regulation
Child terms with annotated genes: Multi-process regulation > Programmed Cell Death (PCD) system > PCD regulatory protein (LSD/LOL) (1); Multi-process regulation > Programmed Cell Death (PCD) system > PCD regulatory factor (ILP) (4); Multi-process regulation > Programmed Cell Death (PCD) system > PCD regulatory protein (CAD1) (4); Multi-process regulation > Programmed Cell Death (PCD) system > PCD regulatory protein (NSL1) (2); Multi-process regulation > Programmed Cell Death (PCD) system > LSD-interacting PCD regulatory protein (GILP) (1); Multi-process regulation > Programmed Cell Death (PCD) system > PCD suppressor (BI-1) (2); Multi-process regulation > Programmed Cell Death (PCD) system > vacuole-mediated cell death (26); Multi-process regulation > Programmed Cell Death (PCD) system > PCD suppressor (BON) (5); Multi-process regulation > Programmed Cell Death (PCD) system > PCD suppressor protein kinase (ADI3) (3); Multi-process regulation > Programmed Cell Death (PCD) system > PCD regulatory factor (PDCD5) (3); Multi-process regulation > Programmed Cell Death (PCD) system > CPR5-CKI signalling pathway (2)
